Complex: Predicted complex ATN1-NCOA6-WDR5
Organism: Homo sapiens
Complex Portal accession: CPX-24364

Components:
1. ATN1 (Atrophin-1, UniProt P54259)
2. WDR5 (WD repeat-containing protein 5, UniProt P61964)
3. NCOA6 (Nuclear receptor coactivator 6, UniProt Q14686)

hu.MAP: huMAP3_05103.1
Evidence: machine learning method evidence used in automatic assertion (ECO:0008004)